# Chlorocyclohexane and chlorobenzene degradation - Leptolyngbya sp. NIES-3755
KEGG pathway len00361
Organism: Leptolyngbya sp. NIES-3755 (Prokaryotes > Bacteria > Cyanobacteriota > Leptolyngbya)
The steps and any description are KEGG's general ones. This genome's genes are matched to them by orthology.
Class: Metabolism > Xenobiotics biodegradation and metabolism

## Reactions
  2,5-Dichloro-carboxymethylenebut-2-en-4-olide => 2,5-Dichloro-4-oxohex-2-enedioate. 2,5-Dichloro-carboxymethylenebut-2-en-4-olide + H2O <=> 2,5-Dichloro-4-oxohex-2-enedioate (R06835, EC 3.1.1.45). Catalysed by carboxymethylenebutenolidase: LEP3755_23690, LEP3755_59270.
  cis-2-Chloro-4-carboxymethylenebut-2-en-1,4-olide => 2-Chloromaleylacetate. cis-2-Chloro-4-carboxymethylenebut-2-en-1,4-olide + H2O <=> 2-Chloromaleylacetate (R05511, EC 3.1.1.45). Catalysed by carboxymethylenebutenolidase: LEP3755_23690, LEP3755_59270.
  trans-4-Carboxymethylenebut-2-en-4-olide => 2-Maleylacetate. trans-4-Carboxymethylenebut-2-en-4-olide + H2O <=> 2-Maleylacetate (R06838, EC 3.1.1.45). Catalysed by carboxymethylenebutenolidase: LEP3755_23690, LEP3755_59270.
  cis-4-Carboxymethylenebut-2-en-4-olide => 2-Maleylacetate. cis-4-Carboxymethylenebut-2-en-4-olide + H2O <=> 2-Maleylacetate (R03893, EC 3.1.1.45). Catalysed by carboxymethylenebutenolidase: LEP3755_23690, LEP3755_59270.
  Protoanemonin => cis-Acetylacrylate. Protoanemonin + H2O <=> cis-Acetylacrylate (R05510, EC 3.1.1.45). Catalysed by carboxymethylenebutenolidase: LEP3755_23690, LEP3755_59270.
  2,3,5-Trichlorodienelactone => 2,3,5-Trichloromaleylacetate. 2,3,5-Trichlorodienelactone + H2O <=> 2,3,5-Trichloromaleylacetate (R09136, EC 3.1.1.45). Catalysed by carboxymethylenebutenolidase: LEP3755_23690, LEP3755_59270.
